Pathway: Fatty acid biosynthesis - Psychrosphaera ytuae
KEGG pathway psym00061
Organism: Psychrosphaera ytuae (Prokaryotes > Bacteria > other Gammaproteobacteria > Psychrosphaera)
Projected from a reference pathway through KEGG orthologs, so not all of it need apply to this organism.
Class: Metabolism > Lipid metabolism

## Fatty acid biosynthesis, elongation (module M00083, complete in this genome)
Step 1: Acetyl-[acyl-carrier protein] + Malonyl-[acyl-carrier protein] => Acetoacetyl-[acp]. Acetyl-[acyl-carrier protein] + Malonyl-[acyl-carrier protein] <=> Acetoacetyl-[acp] + CO2 + Acyl-carrier protein (R04355, EC 2.3.1.179, 2.3.1.41). Catalysed by 3-oxoacyl-[acyl-carrier-protein] synthase I: fabB (J1N51_14310); 3-oxoacyl-[acyl-carrier-protein] synthase II: fabF (J1N51_00255).
Step 2: Acetoacetyl-[acp] <=> (3R)-3-Hydroxybutanoyl-[acyl-carrier protein]. (3R)-3-Hydroxybutanoyl-[acyl-carrier protein] + NADP+ <=> Acetoacetyl-[acp] + NADPH + H+ (R04533, EC 1.1.1.100). Catalysed by 3-oxoacyl-[acyl-carrier protein] reductase: fabG (J1N51_00245).
Step 3: (3R)-3-Hydroxybutanoyl-[acyl-carrier protein] <=> But-2-enoyl-[acyl-carrier protein]. (3R)-3-Hydroxybutanoyl-[acyl-carrier protein] <=> But-2-enoyl-[acyl-carrier protein] + H2O (R04428, EC 4.2.1.59). Catalysed by 3-hydroxyacyl-[acyl-carrier protein] dehydratase / trans-2-decenoyl-[acyl-carrier protein] isomerase: fabA (J1N51_01525); 3-hydroxyacyl-[acyl-carrier-protein] dehydratase: fabZ (J1N51_04840).
Step 4: But-2-enoyl-[acyl-carrier protein] <=> Butyryl-[acp]. Butyryl-[acp] + NAD+ <=> But-2-enoyl-[acyl-carrier protein] + NADH + H+ (R04429, EC 1.3.1.9). Catalysed by enoyl-[acyl-carrier protein] reductase / trans-2-enoyl-CoA reductase (NAD+): J1N51_12205.
Step 5: Butyryl-[acp] + Malonyl-[acyl-carrier protein] => 3-Oxohexanoyl-[acp]. Butyryl-[acp] + Malonyl-[acyl-carrier protein] <=> 3-Oxohexanoyl-[acp] + CO2 + Acyl-carrier protein (R04952, EC 2.3.1.179, 2.3.1.41). Catalysed by 3-oxoacyl-[acyl-carrier-protein] synthase I: fabB; 3-oxoacyl-[acyl-carrier-protein] synthase II: fabF.
Step 6: 3-Oxohexanoyl-[acp] <=> (3R)-3-Hydroxyhexanoyl-[acyl-carrier protein]. (3R)-3-Hydroxyhexanoyl-[acyl-carrier protein] + NADP+ <=> 3-Oxohexanoyl-[acp] + NADPH + H+ (R04953, EC 1.1.1.100). Catalysed by 3-oxoacyl-[acyl-carrier protein] reductase: fabG.
Step 7: (3R)-3-Hydroxyhexanoyl-[acyl-carrier protein] <=> trans-Hex-2-enoyl-[acp]. (3R)-3-Hydroxyhexanoyl-[acyl-carrier protein] <=> trans-Hex-2-enoyl-[acp] + H2O (R04954, EC 4.2.1.59). Catalysed by 3-hydroxyacyl-[acyl-carrier protein] dehydratase / trans-2-decenoyl-[acyl-carrier protein] isomerase: fabA; 3-hydroxyacyl-[acyl-carrier-protein] dehydratase: fabZ.
Step 8: trans-Hex-2-enoyl-[acp] <=> Hexanoyl-[acp]. Hexanoyl-[acp] + NAD+ <=> trans-Hex-2-enoyl-[acp] + NADH + H+ (R04955, EC 1.3.1.9). Catalysed by enoyl-[acyl-carrier protein] reductase / trans-2-enoyl-CoA reductase (NAD+): J1N51_12205.
Step 9: Hexanoyl-[acp] + Malonyl-[acyl-carrier protein] => 3-Oxooctanoyl-[acp]. Hexanoyl-[acp] + Malonyl-[acyl-carrier protein] <=> 3-Oxooctanoyl-[acp] + CO2 + Acyl-carrier protein (R04957, EC 2.3.1.179, 2.3.1.41). Catalysed by 3-oxoacyl-[acyl-carrier-protein] synthase I: fabB; 3-oxoacyl-[acyl-carrier-protein] synthase II: fabF.
Step 10: 3-Oxooctanoyl-[acp] <=> (3R)-3-Hydroxyoctanoyl-[acyl-carrier protein]. (3R)-3-Hydroxyoctanoyl-[acyl-carrier protein] + NADP+ <=> 3-Oxooctanoyl-[acp] + NADPH + H+ (R04536, EC 1.1.1.100). Catalysed by 3-oxoacyl-[acyl-carrier protein] reductase: fabG.
Step 11: (3R)-3-Hydroxyoctanoyl-[acyl-carrier protein] <=> trans-Oct-2-enoyl-[acp]. (3R)-3-Hydroxyoctanoyl-[acyl-carrier protein] <=> trans-Oct-2-enoyl-[acp] + H2O (R04537, EC 4.2.1.59). Catalysed by 3-hydroxyacyl-[acyl-carrier protein] dehydratase / trans-2-decenoyl-[acyl-carrier protein] isomerase: fabA; 3-hydroxyacyl-[acyl-carrier-protein] dehydratase: fabZ.
Step 12: trans-Oct-2-enoyl-[acp] <=> Octanoyl-[acp]. Octanoyl-[acp] + NAD+ <=> trans-Oct-2-enoyl-[acp] + NADH + H+ (R04958, EC 1.3.1.9). Catalysed by enoyl-[acyl-carrier protein] reductase / trans-2-enoyl-CoA reductase (NAD+): J1N51_12205.
Step 13: Octanoyl-[acp] + Malonyl-[acyl-carrier protein] => 3-Oxodecanoyl-[acp]. Octanoyl-[acp] + Malonyl-[acyl-carrier protein] <=> 3-Oxodecanoyl-[acp] + CO2 + Acyl-carrier protein (R04960, EC 2.3.1.179, 2.3.1.41). Catalysed by 3-oxoacyl-[acyl-carrier-protein] synthase I: fabB; 3-oxoacyl-[acyl-carrier-protein] synthase II: fabF.
Step 14: 3-Oxodecanoyl-[acp] <=> (3R)-3-Hydroxydecanoyl-[acyl-carrier protein]. (3R)-3-Hydroxydecanoyl-[acyl-carrier protein] + NADP+ <=> 3-Oxodecanoyl-[acp] + NADPH (R04534, EC 1.1.1.100). Catalysed by 3-oxoacyl-[acyl-carrier protein] reductase: fabG.
Step 15: (3R)-3-Hydroxydecanoyl-[acyl-carrier protein] <=> trans-Dec-2-enoyl-[acp]. (3R)-3-Hydroxydecanoyl-[acyl-carrier protein] <=> trans-Dec-2-enoyl-[acp] + H2O (R04535, EC 4.2.1.59). Catalysed by 3-hydroxyacyl-[acyl-carrier protein] dehydratase / trans-2-decenoyl-[acyl-carrier protein] isomerase: fabA; 3-hydroxyacyl-[acyl-carrier-protein] dehydratase: fabZ.
Step 16: trans-Dec-2-enoyl-[acp] <=> Decanoyl-[acp]. Decanoyl-[acp] + NAD+ <=> trans-Dec-2-enoyl-[acp] + NADH + H+ (R04961, EC 1.3.1.9). Catalysed by enoyl-[acyl-carrier protein] reductase / trans-2-enoyl-CoA reductase (NAD+): J1N51_12205.
Step 17: Decanoyl-[acp] + Malonyl-[acyl-carrier protein] => 3-Oxododecanoyl-[acp]. Decanoyl-[acp] + Malonyl-[acyl-carrier protein] <=> 3-Oxododecanoyl-[acp] + CO2 + Acyl-carrier protein (R04963, EC 2.3.1.179, 2.3.1.41). Catalysed by 3-oxoacyl-[acyl-carrier-protein] synthase I: fabB; 3-oxoacyl-[acyl-carrier-protein] synthase II: fabF.
Step 18: 3-Oxododecanoyl-[acp] <=> (3R)-3-Hydroxydodecanoyl-[acyl-carrier protein]. (3R)-3-Hydroxydodecanoyl-[acyl-carrier protein] + NADP+ <=> 3-Oxododecanoyl-[acp] + NADPH + H+ (R04964, EC 1.1.1.100). Catalysed by 3-oxoacyl-[acyl-carrier protein] reductase: fabG.
Step 19: (3R)-3-Hydroxydodecanoyl-[acyl-carrier protein] <=> trans-Dodec-2-enoyl-[acp]. (3R)-3-Hydroxydodecanoyl-[acyl-carrier protein] <=> trans-Dodec-2-enoyl-[acp] + H2O (R04965, EC 4.2.1.59). Catalysed by 3-hydroxyacyl-[acyl-carrier protein] dehydratase / trans-2-decenoyl-[acyl-carrier protein] isomerase: fabA; 3-hydroxyacyl-[acyl-carrier-protein] dehydratase: fabZ.
Step 20: trans-Dodec-2-enoyl-[acp] <=> Dodecanoyl-[acyl-carrier protein]. Dodecanoyl-[acyl-carrier protein] + NAD+ <=> trans-Dodec-2-enoyl-[acp] + NADH + H+ (R04724, EC 1.3.1.9). Catalysed by enoyl-[acyl-carrier protein] reductase / trans-2-enoyl-CoA reductase (NAD+): J1N51_12205.
Step 21: Dodecanoyl-[acyl-carrier protein] + Malonyl-[acyl-carrier protein] => 3-Oxotetradecanoyl-[acp]. Dodecanoyl-[acyl-carrier protein] + Malonyl-[acyl-carrier protein] <=> 3-Oxotetradecanoyl-[acp] + CO2 + Acyl-carrier protein (R04726, EC 2.3.1.179, 2.3.1.41). Catalysed by 3-oxoacyl-[acyl-carrier-protein] synthase I: fabB; 3-oxoacyl-[acyl-carrier-protein] synthase II: fabF.
Step 22: 3-Oxotetradecanoyl-[acp] <=> (3R)-3-Hydroxytetradecanoyl-[acyl-carrier protein]. (3R)-3-Hydroxytetradecanoyl-[acyl-carrier protein] + NADP+ <=> 3-Oxotetradecanoyl-[acp] + NADPH + H+ (R04566, EC 1.1.1.100). Catalysed by 3-oxoacyl-[acyl-carrier protein] reductase: fabG.
Step 23: (3R)-3-Hydroxytetradecanoyl-[acyl-carrier protein] <=> trans-Tetradec-2-enoyl-[acp]. (3R)-3-Hydroxytetradecanoyl-[acyl-carrier protein] <=> trans-Tetradec-2-enoyl-[acp] + H2O (R04568, EC 4.2.1.59). Catalysed by 3-hydroxyacyl-[acyl-carrier protein] dehydratase / trans-2-decenoyl-[acyl-carrier protein] isomerase: fabA; 3-hydroxyacyl-[acyl-carrier-protein] dehydratase: fabZ.
Step 24: trans-Tetradec-2-enoyl-[acp] <=> Tetradecanoyl-[acp]. Tetradecanoyl-[acp] + NAD+ <=> trans-Tetradec-2-enoyl-[acp] + NADH + H+ (R04966, EC 1.3.1.9). Catalysed by enoyl-[acyl-carrier protein] reductase / trans-2-enoyl-CoA reductase (NAD+): J1N51_12205.
Step 25: Tetradecanoyl-[acp] + Malonyl-[acyl-carrier protein] => 3-Oxohexadecanoyl-[acp]. Tetradecanoyl-[acp] + Malonyl-[acyl-carrier protein] <=> 3-Oxohexadecanoyl-[acp] + CO2 + Acyl-carrier protein (R04968, EC 2.3.1.179, 2.3.1.41). Catalysed by 3-oxoacyl-[acyl-carrier-protein] synthase I: fabB; 3-oxoacyl-[acyl-carrier-protein] synthase II: fabF.
Step 26: 3-Oxohexadecanoyl-[acp] <=> (3R)-3-Hydroxypalmitoyl-[acyl-carrier protein]. (3R)-3-Hydroxypalmitoyl-[acyl-carrier protein] + NADP+ <=> 3-Oxohexadecanoyl-[acp] + NADPH + H+ (R04543, EC 1.1.1.100). Catalysed by 3-oxoacyl-[acyl-carrier protein] reductase: fabG.
Step 27: (3R)-3-Hydroxypalmitoyl-[acyl-carrier protein] <=> trans-Hexadec-2-enoyl-[acp]. (3R)-3-Hydroxypalmitoyl-[acyl-carrier protein] <=> trans-Hexadec-2-enoyl-[acp] + H2O (R04544, EC 4.2.1.59). Catalysed by 3-hydroxyacyl-[acyl-carrier protein] dehydratase / trans-2-decenoyl-[acyl-carrier protein] isomerase: fabA; 3-hydroxyacyl-[acyl-carrier-protein] dehydratase: fabZ.
Step 28: trans-Hexadec-2-enoyl-[acp] <=> Hexadecanoyl-[acp]. Hexadecanoyl-[acp] + NAD+ <=> trans-Hexadec-2-enoyl-[acp] + NADH + H+ (R04969, EC 1.3.1.9). Catalysed by enoyl-[acyl-carrier protein] reductase / trans-2-enoyl-CoA reductase (NAD+): J1N51_12205.

## Fatty acid biosynthesis, initiation (module M00082, complete in this genome)
Step 1: Acetyl-CoA <=> Malonyl-CoA. ATP + Acetyl-CoA + HCO3- <=> ADP + Orthophosphate + Malonyl-CoA (R00742, EC 6.4.1.2). Catalysed by acetyl-CoA carboxylase, biotin carboxylase subunit: accC (J1N51_10925); acetyl-CoA carboxylase carboxyl transferase subunit alpha: accA (J1N51_04815); acetyl-CoA carboxylase carboxyl transferase subunit beta: J1N51_14335; acetyl-CoA carboxylase biotin carboxyl carrier protein: J1N51_10920.
Step 2: Malonyl-CoA => Malonyl-[acyl-carrier protein]. Malonyl-CoA + Acyl-carrier protein <=> CoA + Malonyl-[acyl-carrier protein] (R01626, EC 2.3.1.39). Catalysed by [acyl-carrier-protein] S-malonyltransferase: fabD (J1N51_00240).
Step 3: From the substrate of step 1: Acetyl-CoA => Acetyl-[acyl-carrier protein]. Reaction R01624. No gene is listed for this step.
Step 4: Acetyl-[acyl-carrier protein] + Malonyl-[acyl-carrier protein] => Acetoacetyl-[acp]. Reaction R04355 (fabB, fabF), as in step 1 of module M00083.
  Alternative to steps 3-4: Acetyl-CoA + Malonyl-[acyl-carrier protein] => Acetoacetyl-[acp]. Acetyl-CoA + Malonyl-[acyl-carrier protein] <=> Acetoacetyl-[acp] + CoA + CO2 (R10707, EC 2.3.1.180). Catalysed by 3-oxoacyl-[acyl-carrier-protein] synthase III: J1N51_00235.

## Further reactions
  Hexadecanoic acid => Palmitoyl-CoA. ATP + Hexadecanoic acid + CoA <=> AMP + Palmitoyl-CoA + Diphosphate (R01280, EC 6.2.1.3). Catalysed by long-chain-fatty-acid---CoA ligase: fadD (J1N51_05035), J1N51_13640.
  Acyl-[acyl-carrier protein] + Malonyl-[acyl-carrier protein] => 3-Oxoacyl-[acyl-carrier protein]. Acyl-[acyl-carrier protein] + Malonyl-[acyl-carrier protein] <=> 3-Oxoacyl-[acyl-carrier protein] + CO2 + Acyl-carrier protein (R02768, EC 2.3.1.179, 2.3.1.41). Catalysed by 3-oxoacyl-[acyl-carrier-protein] synthase I: fabB; 3-oxoacyl-[acyl-carrier-protein] synthase II: fabF.
  3-Oxoacyl-[acyl-carrier protein] <=> (3R)-3-Hydroxyacyl-[acyl-carrier protein]. (3R)-3-Hydroxyacyl-[acyl-carrier protein] + NADP+ <=> 3-Oxoacyl-[acyl-carrier protein] + NADPH + H+ (R02767, EC 1.1.1.100). Catalysed by 3-oxoacyl-[acyl-carrier protein] reductase: fabG.
  (3R)-3-Hydroxyacyl-[acyl-carrier protein] <=> trans-2,3-Dehydroacyl-[acyl-carrier protein]. (3R)-3-Hydroxyacyl-[acyl-carrier protein] <=> trans-2,3-Dehydroacyl-[acyl-carrier protein] + H2O (R10208, EC 4.2.1.59). Catalysed by 3-hydroxyacyl-[acyl-carrier protein] dehydratase / trans-2-decenoyl-[acyl-carrier protein] isomerase: fabA; 3-hydroxyacyl-[acyl-carrier-protein] dehydratase: fabZ.
  trans-2,3-Dehydroacyl-[acyl-carrier protein] <=> Acyl-[acyl-carrier protein]. Acyl-[acyl-carrier protein] + NAD+ <=> trans-2,3-Dehydroacyl-[acyl-carrier protein] + NADH + H+ (R01403, EC 1.3.1.9). Catalysed by enoyl-[acyl-carrier protein] reductase / trans-2-enoyl-CoA reductase (NAD+): J1N51_12205.
  Hexadecanoyl-[acp] + Malonyl-[acyl-carrier protein] => 3-Oxostearoyl-[acp]. Hexadecanoyl-[acp] + Malonyl-[acyl-carrier protein] <=> 3-Oxostearoyl-[acp] + Acyl-carrier protein + CO2 (R07762, EC 2.3.1.179, 2.3.1.41). Catalysed by 3-oxoacyl-[acyl-carrier-protein] synthase I: fabB; 3-oxoacyl-[acyl-carrier-protein] synthase II: fabF.
  3-Oxostearoyl-[acp] <=> (3R)-3-Hydroxyoctadecanoyl-[acyl-carrier protein]. 3-Oxostearoyl-[acp] + NADPH + H+ <=> (3R)-3-Hydroxyoctadecanoyl-[acyl-carrier protein] + NADP+ (R07763, EC 1.1.1.100). Catalysed by 3-oxoacyl-[acyl-carrier protein] reductase: fabG.
  (3R)-3-Hydroxyoctadecanoyl-[acyl-carrier protein] <=> (2E)-Octadecenoyl-[acp]. (3R)-3-Hydroxyoctadecanoyl-[acyl-carrier protein] <=> (2E)-Octadecenoyl-[acp] + H2O (R07764, EC 2.3.1.-, 4.2.1.-). Catalysed by 3-hydroxyacyl-[acyl-carrier-protein] dehydratase: fabZ.
  trans-Dec-2-enoyl-[acp] <=> cis-Dec-3-enoyl-[acp] (R07639, EC 5.3.3.14). Catalysed by 3-hydroxyacyl-[acyl-carrier protein] dehydratase / trans-2-decenoyl-[acyl-carrier protein] isomerase: fabA.
  Long-chain fatty acid => Long-chain acyl-CoA. ATP + Long-chain fatty acid + CoA <=> AMP + Diphosphate + Long-chain acyl-CoA (R00390, EC 6.2.1.3). Catalysed by long-chain-fatty-acid---CoA ligase: fadD, J1N51_13640.

## Other genes on the map
  acpP (J1N51_00250): acyl carrier protein [K02078]

## Modules complete in this genome
  beta-Oxidation, acyl-CoA synthesis (M00086)
  Fatty acid biosynthesis, initiation (M00082)
  Fatty acid biosynthesis, elongation (M00083)
